Carbapenem biosynthesis - Acinetobacter wanghuae
KEGG pathway awg00332
Organism: Acinetobacter wanghuae (Prokaryotes > Bacteria > other Gammaproteobacteria > Acinetobacter)
Derived from the reference map by orthology, which does not show that the pathway is active here.
Class: Metabolism > Biosynthesis of other secondary metabolites

Reactions:
* L-Glutamate => L-Glutamyl 5-phosphate. ATP + L-Glutamate <=> ADP + L-Glutamyl 5-phosphate (R00239, EC 2.7.2.11). Catalysed by glutamate 5-kinase: GFH30_04700.
* L-Glutamyl 5-phosphate => L-Glutamate 5-semialdehyde. L-Glutamate 5-semialdehyde + Orthophosphate + NADP+ <=> L-Glutamyl 5-phosphate + NADPH + H+ (R03313, EC 1.2.1.41). Catalysed by glutamate-5-semialdehyde dehydrogenase: GFH30_02145.
